Organism: Spirodela polyrhiza
Source: MapMan bin assignment (MapMan store resource 545)

Genes assigned to this bin (1):
- spipo20g0004600

MapMan bin: Protein homeostasis > ubiquitin-proteasome system > ubiquitin-fold protein deconjugation > SUMO deconjugation > protease (FUG)
Identifier: 19.2.3.2.4
Parent bin: Protein homeostasis > ubiquitin-proteasome system > ubiquitin-fold protein deconjugation > SUMO deconjugation
